phaeogem Halopteris paniculata: gamma-glutamyl cycle
Organism: Halopteris paniculata
3 reactions and 11 genes.

1. RXN-6601
   glutathione + a proteinogenic amino acid => an α-(γ-L-glutamyl)-L-amino acid + L-cysteinylglycine  (cytosol)
   Genes: H_paniculata_contig137_2278_1

2. gamma-glutamylcyclotransferase
   an α-(γ-L-glutamyl)-L-amino acid => an L-amino acid + 5-oxo-L-proline  (cytosol)
   Genes: H_paniculata_contig37514_9870_1

3. 5-Oxoproline amidohydrolase (ATP-hydrolysing)
   ATP + 5-oxo-L-proline + 2 H2O => H+ + L-glutamate + phosphate + ADP  (cytosol)
   Genes: (H_paniculata_contig6677_14561_1 and H_paniculata_contig5502_12970_1 and H_paniculata_contig195_4931_1) or (H_paniculata_contig6397_14200_1) or (H_paniculata_contig20008_5135_1) or (H_paniculata_contig948_17223_1) or (H_paniculata_contig20008_5135_1 and H_paniculata_contig21159_5538_1) or (H_paniculata_contig13662_2252_1) or (H_paniculata_contig7879_15897_1) or (H_paniculata_contig195_4931_1) or (H_paniculata_contig6677_14561_1) or (H_paniculata_contig5502_12970_1 and H_paniculata_contig195_4931_1) or (H_paniculata_contig5502_12970_1)

Genes: H_paniculata_contig6677_14561_1, H_paniculata_contig5502_12970_1, H_paniculata_contig195_4931_1, H_paniculata_contig6397_14200_1, H_paniculata_contig20008_5135_1, H_paniculata_contig948_17223_1, H_paniculata_contig21159_5538_1, H_paniculata_contig13662_2252_1, H_paniculata_contig7879_15897_1, H_paniculata_contig37514_9870_1, H_paniculata_contig137_2278_1